Organism: Eucalyptus grandis
Source: MapMan bin assignment (PLAZA 5.0)

Genes assigned to this bin (2):
- Eucgr.C02135
- LOC104437273 (uncharacterized LOC104437273)

MapMan bin: Chromatin organisation > DNA methylation > ROS1-mediated DNA demethylation > ROS1-recruitment complex > transposon-derived factor HDP2
Identifier: 12.5.3.2.5
Parent bin: Chromatin organisation > DNA methylation > ROS1-mediated DNA demethylation > ROS1-recruitment complex
